A KEGG organism pathway
Organism: Tenacibaculum platacis (Prokaryotes > Bacteria > Bacteroidota > Tenacibaculum)
Genes are placed on KEGG's reference pathway by orthology. The organism may not use every step.
Only part of this genome's gene assignments is listed here.

[Reactions]
- 2-Oxo-3-hydroxy-4-phosphobutanoate <=> O-Phospho-4-hydroxy-L-threonine. O-Phospho-4-hydroxy-L-threonine + 2-Oxoglutarate <=> 2-Oxo-3-hydroxy-4-phosphobutanoate + L-Glutamate (R05085, EC 2.6.1.52). Catalysed by phosphoserine aminotransferase: serC (T19A05C_0607).
- Pyridoxine phosphate => Pyridoxal phosphate. Pyridoxine phosphate + Oxygen <=> Hydrogen peroxide + Pyridoxal phosphate (R00278, EC 1.4.3.5). Catalysed by pyridoxamine 5'-phosphate oxidase: pdxH (T19A05C_3380).
- O-Phospho-4-hydroxy-L-threonine => 4-Hydroxy-L-threonine. O-Phospho-4-hydroxy-L-threonine + H2O <=> 4-Hydroxy-L-threonine + Orthophosphate (R05086, EC 4.2.3.1). Catalysed by threonine synthase: thrC (T19A05C_0876).
- Pyridoxine <=> Pyridoxal. Pyridoxine + Oxygen <=> Pyridoxal + Hydrogen peroxide (R01711, EC 1.4.3.5). Catalysed by pyridoxamine 5'-phosphate oxidase: pdxH.
- Pyridoxamine phosphate => Pyridoxal phosphate. Pyridoxamine phosphate + H2O + Oxygen <=> Pyridoxal phosphate + Ammonia + Hydrogen peroxide (R00277, EC 1.4.3.5). Catalysed by pyridoxamine 5'-phosphate oxidase: pdxH.
- Pyridoxamine <=> Pyridoxal. Pyridoxamine + H2O + Oxygen <=> Pyridoxal + Ammonia + Hydrogen peroxide (R01710, EC 1.4.3.5). Catalysed by pyridoxamine 5'-phosphate oxidase: pdxH.

Name of this pathway: Vitamin B6 metabolism - Tenacibaculum platacis
KEGG pathway tplt00750
Class: Metabolism > Metabolism of cofactors and vitamins
